Organism: Lonicera japonica
Source: MapMan bin assignment (PLAZA 5.0)

Genes assigned to this bin (1):
- Lj5A68G59

MapMan bin: Protein biosynthesis > ribosome biogenesis > small ribosomal subunit (SSU) > SSU processome > pre-40S ribosomal subunit nuclear assembly > UtpB module > assembly factor (PWP2/UTP1)
Identifier: 17.1.3.2.1.3.5
Parent bin: Protein biosynthesis > ribosome biogenesis > small ribosomal subunit (SSU) > SSU processome > pre-40S ribosomal subunit nuclear assembly > UtpB module
